EMBL GEMs Arenibacter certesii DSM 19833: Nucleotide Metabolism
Organism: Arenibacter certesii DSM 19833
4 reactions and 4 genes.
The model file names no subsystems; reactions are grouped by the subsystem or pathway that their identifiers have in BiGG, VMH, KEGG or MetaCyc, so a group may be only a fragment of its pathway.

1. Adenylate kinase (Inorganic triphosphate) (ADK2), EC 2.7.4.3
   AMP + Inorganic triphosphate <-> ADP + Diphosphate  (cytosol)
   Genes: WP_084418683.1

2. CMP deaminase (CMPDAi), EC 3.5.4.12
   CMP + H+ + H2O -> Ammonium + UMP  (cytosol)
   Genes: WP_026813442.1

3. CTP synthase  NH3 (CTPS1), EC 6.3.4.2
   ATP + Ammonium + UTP -> ADP + CTP + 2 H+ + Phosphate  (cytosol)
   Genes: WP_026812871.1

4. 5-Methylcytosine aminohydrolase (MCSNAH), EC 3.5.4.1
   H+ + H2O + 5-Methylcytosine <-> Ammonium + Thymine  (cytosol)
   Genes: WP_026813417.1